Fatty acid biosynthesis in Actinoallomurus bryophytorum

Class: Lipid metabolism. Proteins placed by automatic annotation (unreviewed entries).

Member: beta-ketoacyl-[acyl-carrier-protein] synthase III (EC 2.3.1.180). Genes: fabH (FB559_5437, A0A543CRL6)
  malonyl-[ACP] + acetyl-CoA + H(+) = 3-oxobutanoyl-[ACP] + CO2 + CoA [RHEA:12080]
Member: 3-oxoacyl-[acyl-carrier-protein] reductase (EC 1.1.1.100). Genes: FB559_7198 (A0A543CWM4)
  a (3R)-hydroxyacyl-[ACP] + NADP(+) = a 3-oxoacyl-[ACP] + NADPH + H(+) [RHEA:17397]
Member: beta-ketoacyl-[acyl-carrier-protein] synthase I (EC 2.3.1.41); beta-ketoacyl-[acyl-carrier-protein] synthase II (EC 2.3.1.179). Genes: FB559_5435 (A0A543CS39)
  a fatty acyl-[ACP] + malonyl-[ACP] + H(+) = a 3-oxoacyl-[ACP] + holo-[ACP] + CO2 [RHEA:22836]
  (9Z)-hexadecenoyl-[ACP] + malonyl-[ACP] + H(+) = 3-oxo-(11Z)-octadecenoyl-[ACP] + holo-[ACP] + CO2 [RHEA:55040]
Other members. Genes: acpP (FB559_5436, A0A543CRR3), FB559_6596 (A0A543CUT4)
